Organism: Pygoscelis adeliae. Proteins placed by automatic annotation (unreviewed entries).

Sub-pathway: lanosterol from farnesyl diphosphate
Step 1 of 3: squalene synthase (EC 2.5.1.21). Genes: AS28_01617 (A0A093NQ66)
  2 (2E,6E)-farnesyl diphosphate + NADPH + H(+) = squalene + 2 diphosphate + NADP(+) [RHEA:32295]
  2 (2E,6E)-farnesyl diphosphate + NADH + H(+) = squalene + 2 diphosphate + NAD(+) [RHEA:32299]
  presqualene diphosphate + NADPH + H(+) = squalene + diphosphate + NADP(+) [RHEA:22232]
  2 (2E,6E)-farnesyl diphosphate = presqualene diphosphate + diphosphate [RHEA:22672]
  presqualene diphosphate + NADH + H(+) = squalene + diphosphate + NAD(+) [RHEA:22228]
Step 2 of 3: squalene monooxygenase (EC 1.14.14.17). Genes: AS28_00493 (A0A093NPA8)
  squalene + reduced [NADPH--hemoprotein reductase] + O2 = (S)-2,3-epoxysqualene + oxidized [NADPH--hemoprotein reductase] + H2O + H(+) [RHEA:25282]

Pathway: lanosterol biosynthesis (terpene metabolism) in Pygoscelis adeliae.
